A KEGG organism pathway
Organism: Enterobacter adelaidei (Prokaryotes > Bacteria > Enterobacteria > Enterobacter)
Projected from a reference pathway through KEGG orthologs, so not all of it need apply to this organism.
Only part of this genome's gene assignments is listed here.

Reaction sequence 1:
1. L-Aspartate => 4-Phospho-L-aspartate. ATP + L-Aspartate <=> ADP + 4-Phospho-L-aspartate (R00480, EC 2.7.2.4). Catalysed by aspartate kinase: lysC (AAHF05_01270); bifunctional aspartokinase / homoserine dehydrogenase 1: thrA (AAHF05_03195); bifunctional aspartokinase / homoserine dehydrogenase 2: AAHF05_21865.
2. 4-Phospho-L-aspartate => L-Aspartate 4-semialdehyde. L-Aspartate 4-semialdehyde + Orthophosphate + NADP+ <=> 4-Phospho-L-aspartate + NADPH + H+ (R02291, EC 1.2.1.11). Catalysed by aspartate-semialdehyde dehydrogenase: asd (AAHF05_10150), asd (AAHF05_21000).
3. L-Aspartate 4-semialdehyde <=> L-Homoserine. L-Homoserine + NAD+ <=> L-Aspartate 4-semialdehyde + NADH + H+ (R01773, EC 1.1.1.3). Catalysed by bifunctional aspartokinase / homoserine dehydrogenase 1: thrA; bifunctional aspartokinase / homoserine dehydrogenase 2: AAHF05_21865. Alternatively: L-Homoserine + NADP+ <=> L-Aspartate 4-semialdehyde + NADPH + H+ (R01775, EC 1.1.1.3). Catalysed by bifunctional aspartokinase / homoserine dehydrogenase 1: thrA; bifunctional aspartokinase / homoserine dehydrogenase 2: AAHF05_21865.
4. L-Homoserine => O-Phospho-L-homoserine. ATP + L-Homoserine <=> ADP + O-Phospho-L-homoserine (R01771, EC 2.7.1.39). Catalysed by homoserine kinase: thrB (AAHF05_03200).
5. O-Phospho-L-homoserine => L-Threonine. O-Phospho-L-homoserine + H2O <=> L-Threonine + Orthophosphate (R01466, EC 4.2.3.1). Catalysed by threonine synthase: thrC (AAHF05_03205).

Reaction sequence 2:
1. 3-Phospho-D-glycerate <=> 3-Phosphonooxypyruvate. 3-Phospho-D-glycerate + NAD+ <=> 3-Phosphonooxypyruvate + NADH + H+ (R01513, EC 1.1.1.95). Catalysed by D-3-phosphoglycerate dehydrogenase / 2-oxoglutarate reductase: serA (AAHF05_18555).
2. 3-Phosphonooxypyruvate <=> O-Phospho-L-serine. O-Phospho-L-serine + 2-Oxoglutarate <=> 3-Phosphonooxypyruvate + L-Glutamate (R04173, EC 2.6.1.52). Catalysed by phosphoserine aminotransferase: serC (AAHF05_07265).
3. O-Phospho-L-serine => L-Serine. O-Phospho-L-serine + H2O <=> L-Serine + Orthophosphate (R00582, EC 3.1.3.3). Catalysed by phosphoserine phosphatase: serB (AAHF05_03100).

Reaction sequence 3:
1. Choline => Betaine aldehyde. Choline + Acceptor <=> Betaine aldehyde + Reduced acceptor (R01025, EC 1.1.99.1). Catalysed by choline dehydrogenase: betA (AAHF05_05525).
2. Betaine aldehyde => Betaine. Betaine aldehyde + NAD+ + H2O <=> Betaine + NADH + 2 H+ (R02565, EC 1.2.1.8). Catalysed by betaine-aldehyde dehydrogenase: betB (AAHF05_05530). Alternatively: Betaine aldehyde + NADP+ + H2O <=> Betaine + NADPH + 2 H+ (R02566, EC 1.2.1.8). Catalysed by betaine-aldehyde dehydrogenase: betB.

Reaction sequence 4:
1. Glycine + Lipoylprotein <=> [Protein]-S8-aminomethyldihydrolipoyllysine + CO2 (R03425, EC 1.4.4.2). Catalysed by glycine cleavage system P protein (glycine dehydrogenase): gcvP (AAHF05_18505).
2. [Protein]-S8-aminomethyldihydrolipoyllysine + Tetrahydrofolate <=> Dihydrolipoylprotein + 5,10-Methylenetetrahydrofolate + Ammonia (R04125, EC 2.1.2.10). Catalysed by glycine cleavage system T protein (aminomethyltransferase): gcvT (AAHF05_18515).
3. Dihydrolipoylprotein => Lipoylprotein. Dihydrolipoylprotein + NAD+ <=> Lipoylprotein + NADH + H+ (R03815, EC 1.8.1.4). Catalysed by dihydrolipoyl dehydrogenase: lpdA (AAHF05_03710).
4. From the substrate of step 2: Glycine + Tetrahydrofolate => Ammonia + 5,10-Methylenetetrahydrofolate. Glycine + Tetrahydrofolate + NAD+ <=> 5,10-Methylenetetrahydrofolate + Ammonia + CO2 + NADH + H+ (R01221, EC 1.4.1.27). Catalysed by glycine cleavage system P protein (glycine dehydrogenase): gcvP; dihydrolipoyl dehydrogenase: lpdA; glycine cleavage system T protein (aminomethyltransferase): gcvT; glycine cleavage system H protein: gcvH (AAHF05_18510).

Reaction sequence 5:
1. L-Serine + L-Homocysteine => L-Cystathionine. L-Serine + L-Homocysteine <=> L-Cystathionine + H2O (R01290, EC 4.2.1.22). Catalysed by cystathionine beta-synthase: AAHF05_09460.
2. L-Cystathionine <=> L-Cysteine. L-Cystathionine + H2O <=> L-Cysteine + Ammonia + 2-Oxobutanoate (R01001, EC 4.4.1.1). Catalysed by cystathionine gamma-lyase: AAHF05_09455.

Further reactions:
* L-Aspartate 4-semialdehyde => L-2,4-Diaminobutanoate. L-Glutamate + L-Aspartate 4-semialdehyde <=> 2-Oxoglutarate + L-2,4-Diaminobutanoate (R06977, EC 2.6.1.76). Catalysed by diaminobutyrate-2-oxoglutarate transaminase: AAHF05_14730.
* Glycine <=> L-Serine. 5,10-Methylenetetrahydrofolate + Glycine + H2O <=> Tetrahydrofolate + L-Serine (R00945, EC 2.1.2.1). Catalysed by glycine hydroxymethyltransferase: glyA (AAHF05_16810).
* L-Serine => Pyruvate. L-Serine <=> Pyruvate + Ammonia (R00220, EC 4.3.1.17, 4.3.1.19). Catalysed by L-serine dehydratase: sdaA (AAHF05_12965), AAHF05_18140; threonine dehydratase: tdcB (AAHF05_19625), ilvA (AAHF05_21665).
* L-2,4-Diaminobutanoate => 1,3-Diaminopropane. L-2,4-Diaminobutanoate <=> 1,3-Diaminopropane + CO2 (R07650, EC 4.1.1.86). Catalysed by L-2,4-diaminobutyrate decarboxylase: AAHF05_14735.
* L-Threonine <=> Glycine. L-Threonine <=> Glycine + Acetaldehyde (R00751, EC 4.1.2.48). Catalysed by threonine aldolase: ltaE (AAHF05_07095).
* Glycine <=> L-2-Amino-3-oxobutanoic acid. Acetyl-CoA + Glycine <=> CoA + L-2-Amino-3-oxobutanoic acid (R00371, EC 2.3.1.29). Catalysed by glycine C-acetyltransferase: kbl (AAHF05_00615).
* Aminoacetone => Methylglyoxal. Aminoacetone + H2O + Oxygen <=> Methylglyoxal + Ammonia + Hydrogen peroxide (R02529, EC 1.4.3.21). Catalysed by primary-amine oxidase: tynA (AAHF05_10320).
* Glycine <=> L-Allothreonine. L-Allothreonine <=> Glycine + Acetaldehyde (R06171, EC 4.1.2.48). Catalysed by threonine aldolase: ltaE.
* L-Allothreonine => L-2-Amino-3-oxobutanoic acid. L-Allothreonine + NADP+ <=> L-2-Amino-3-oxobutanoic acid + NADPH + H+ (R10851, EC 1.1.1.381). Catalysed by 3-hydroxy acid dehydrogenase / malonic semialdehyde reductase: ydfG (AAHF05_10250).
* L-Threonine => 2-Oxobutanoate. L-Threonine <=> 2-Oxobutanoate + Ammonia (R00996, EC 4.3.1.19). Catalysed by threonine dehydratase: tdcB, ilvA.
* L-Threonine => L-2-Amino-3-oxobutanoic acid. L-Threonine + NAD+ <=> L-2-Amino-3-oxobutanoic acid + NADH + H+ (R01465, EC 1.1.1.103). Catalysed by threonine 3-dehydrogenase: tdh (AAHF05_00620).
* L-Serine <=> D-Serine (R00589, EC 5.1.1.10). Catalysed by amino-acid racemase: AAHF05_18335.
* D-Serine <=> Pyruvate. D-Serine <=> Pyruvate + Ammonia (R00221, EC 4.3.1.18). Catalysed by D-serine dehydratase: dsdA (AAHF05_00115).
* L-Serine => L-Cysteine. L-Serine + Hydrogen sulfide <=> L-Cysteine + H2O (R00891, EC 4.2.1.22). Catalysed by cystathionine beta-synthase: AAHF05_09460.
* L-Serine => Phosphatidylserine. CDP-diacylglycerol + L-Serine <=> CMP + Phosphatidylserine (R01800, EC 2.7.8.8). Catalysed by CDP-diacylglycerol---serine O-phosphatidyltransferase: pssA (AAHF05_17005).
* L-Serine => L-Tryptophan. L-Serine + Indoleglycerol phosphate <=> L-Tryptophan + D-Glyceraldehyde 3-phosphate + H2O (R02722, EC 4.2.1.20). Catalysed by tryptophan synthase alpha chain: trpA (AAHF05_12220); tryptophan synthase beta chain: trpB (AAHF05_12215).
* D-Glycerate <=> Hydroxypyruvate. D-Glycerate + NAD+ <=> Hydroxypyruvate + NADH + H+ (R01388, EC 1.1.1.81). Catalysed by glyoxylate/hydroxypyruvate/2-ketogluconate reductase: ghrB (AAHF05_00945); glyoxylate/hydroxypyruvate reductase: ghrA (AAHF05_08330).
* D-Glycerate <=> Hydroxypyruvate. D-Glycerate + NADP+ <=> Hydroxypyruvate + NADPH + H+ (R01392, EC 1.1.1.79, 1.1.1.81). Catalysed by glyoxylate/hydroxypyruvate/2-ketogluconate reductase: ghrB; glyoxylate/hydroxypyruvate reductase: ghrA.
* D-Glycerate => 2-Phospho-D-glycerate. D-Glycerate + ATP <=> 2-Phospho-D-glycerate + ADP (R08572, EC 2.7.1.165). Catalysed by glycerate 2-kinase: AAHF05_18085.
* 2-Phospho-D-glycerate <=> 3-Phospho-D-glycerate (R01518, EC 5.4.2.11, 5.4.2.12). Catalysed by 2,3-bisphosphoglycerate-dependent phosphoglycerate mutase: gpmA (AAHF05_06320); 2,3-bisphosphoglycerate-independent phosphoglycerate mutase: gpmM (AAHF05_00655); 2,3-bisphosphoglycerate-dependent phosphoglycerate mutase: gpmB (AAHF05_03145).

This pathway is Glycine, serine and threonine metabolism - Enterobacter adelaidei.
KEGG pathway eax00260
Class: Metabolism > Amino acid metabolism

Modules complete in this genome:
* Serine biosynthesis, glycerate-3P => serine (M00020)
* Cysteine biosynthesis, homocysteine + serine => cysteine (M00338)
* Threonine biosynthesis, aspartate => homoserine => threonine (M00018)
* Betaine biosynthesis, choline => betaine (M00555)
* Glycine cleavage system (M00621)
